# Predicted complex CTDSPL2-ELFN1-ELFN2
Organism: Homo sapiens
Complex Portal accession: CPX-24739

Components:
1. ELFN1 (Protein ELFN1, UniProt P0C7U0)
2. CTDSPL2 (CTD small phosphatase-like protein 2, UniProt Q05D32)
3. ELFN2 (Protein phosphatase 1 regulatory subunit 29, UniProt Q5R3F8)

hu.MAP: huMAP3_13254.1
Evidence: machine learning method evidence used in automatic assertion (ECO:0008004)